Glycerol degradation via glycerol kinase pathway in Bilophila wadsworthia 3_1_6

Class: Polyol metabolism. Proteins placed by automatic annotation (unreviewed entries).

Sub-pathway: sn-glycerol 3-phosphate from glycerol
Step 1 of 1: glycerol kinase (EC 2.7.1.30). Genes: glpK (HMPREF0179_00632, E5Y371)
  glycerol + ATP = sn-glycerol 3-phosphate + ADP + H(+) [RHEA:21644]

Not placed at a step:
Other members. Genes: HMPREF0179_00806 (E5Y3P5)
